A KEGG organism pathway
Organism: Limosilactobacillus gastricus (Prokaryotes > Bacteria > Bacilli > Limosilactobacillus)
Projected from a reference pathway through KEGG orthologs, so not all of it need apply to this organism.

## Reactions
- CDP-choline + (FucNAc4N)1 (GalNAc)2 (Glc)1 (Rib-ol)1 (P)1 (PP-Und)1 => (Cho)1 (FucNAc4N)1 (GalNAc)2 (Glc)1 (Rib-ol)1 (P)2 (PP-Und)1. CDP-choline + G13199 <=> CMP + G13200 (R12821, EC 2.7.8.-). Catalysed by lipopolysaccharide cholinephosphotransferase: LG045_06210.
- di-trans,poly-cis-Undecaprenyl diphosphate => di-trans,poly-cis-Undecaprenyl phosphate. di-trans,poly-cis-Undecaprenyl diphosphate + H2O <=> di-trans,poly-cis-Undecaprenyl phosphate + Orthophosphate (R05627, EC 3.6.1.27). Catalysed by undecaprenyl-diphosphatase: LG045_06135.
- D-Alanine + (DAG)1 (Glc)2 (GlcNAc)1 (Gro)2 (*)1 (P)2 => (Ala)1 (DAG)1 (Glc)2 (GlcNAc)1 (Gro)2 (*)1 (P)2. ATP + D-Alanine + G13185 <=> AMP + Diphosphate + G13186 (R12812, EC 6.1.1.13). Catalysed by D-alanine--poly(phosphoribitol) ligase subunit 1: dltA (LG045_00330); membrane protein involved in D-alanine export: dltB (LG045_00325); D-alanine transfer protein: dltD (LG045_00315); D-alanine--poly(phosphoribitol) ligase subunit 2: dltC (LG045_00320).
- D-Alanine + (DAG)1 (Gal)2 (Glc)1 (Gro)2 (*)1 (P)2 => (Ala)1 (DAG)1 (Gal)2 (Glc)1 (Gro)2 (*)1 (P)2. ATP + D-Alanine + G13192 <=> AMP + Diphosphate + G13193 (R12904, EC 6.1.1.13). Catalysed by D-alanine--poly(phosphoribitol) ligase subunit 1: dltA; membrane protein involved in D-alanine export: dltB; D-alanine transfer protein: dltD; D-alanine--poly(phosphoribitol) ligase subunit 2: dltC.
- PolyGroP-WTA + UDP-D-glucose => alpha-Glycosylated WTA. n UDP-D-glucose + PolyGroP-WTA <=> n UDP + alpha-Glycosylated WTA (R12862, EC 2.4.1.52). Catalysed by poly(glycerol-phosphate) alpha-glucosyltransferase: LG045_00255, LG045_00265.
- D-Alanine + alpha-Glycosylated WTA => (Ala)1 (Glc)1 (GlcNAc)1 (Gro)2 (ManNAc)1 (*)1 (P)2 (PP-Und)1. ATP + D-Alanine + alpha-Glycosylated WTA <=> AMP + Diphosphate + G13180 (R12863, EC 6.1.1.13). Catalysed by D-alanine--poly(phosphoribitol) ligase subunit 1: dltA; membrane protein involved in D-alanine export: dltB; D-alanine transfer protein: dltD; D-alanine--poly(phosphoribitol) ligase subunit 2: dltC.
- D-Alanine + beta-Glycosylated WTA => (Ala)1 (Glc)1 (GlcNAc)1 (Gro)1 (ManNAc)1 (Rib-ol)2 (*)1 (P)3 (PP-Und)1. ATP + D-Alanine + beta-Glycosylated WTA <=> AMP + Diphosphate + G13171 (R12867, EC 6.1.1.13). Catalysed by D-alanine--poly(phosphoribitol) ligase subunit 1: dltA; membrane protein involved in D-alanine export: dltB; D-alanine transfer protein: dltD; D-alanine--poly(phosphoribitol) ligase subunit 2: dltC.
- D-Alanine + alpha-O-GlcNAcylated WTA => (Ala)1 (GlcNAc)2 (Gro)2 (ManNAc)1 (Rib-ol)1 (*)1 (P)3 (PP-Und)1. ATP + D-Alanine + alpha-O-GlcNAcylated WTA <=> AMP + Diphosphate + G13175 (R12871, EC 6.1.1.13). Catalysed by D-alanine--poly(phosphoribitol) ligase subunit 1: dltA; membrane protein involved in D-alanine export: dltB; D-alanine transfer protein: dltD; D-alanine--poly(phosphoribitol) ligase subunit 2: dltC.
- D-Alanine + beta-O-GlcNAcylated WTA => (Ala)1 (GlcNAc)2 (Gro)2 (ManNAc)1 (Rib-ol)1 (*)1 (P)3 (PP-Und)1. ATP + D-Alanine + beta-O-GlcNAcylated WTA <=> AMP + Diphosphate + G13177 (R12873, EC 6.1.1.13). Catalysed by D-alanine--poly(phosphoribitol) ligase subunit 1: dltA; membrane protein involved in D-alanine export: dltB; D-alanine transfer protein: dltD; D-alanine--poly(phosphoribitol) ligase subunit 2: dltC.
- D-Alanine + (GlcNAc)2 (Gro)2 (ManNAc)1 (Rib-ol)1 (*)1 (P)3 (PP-Und)1 => (Ala)1 (GlcNAc)2 (Gro)2 (ManNAc)1 (Rib-ol)1 (*)1 (P)3 (PP-Und)1. ATP + D-Alanine + G13178 <=> AMP + Diphosphate + G13179 (R12875, EC 6.1.1.13). Catalysed by D-alanine--poly(phosphoribitol) ligase subunit 1: dltA; membrane protein involved in D-alanine export: dltB; D-alanine transfer protein: dltD; D-alanine--poly(phosphoribitol) ligase subunit 2: dltC.
- Phosphatidylglycerol + Glc2-DAG => GroP-Glc2DAG. Phosphatidylglycerol + Glc2-DAG <=> 1,2-Diacyl-sn-glycerol + GroP-Glc2DAG (R12900, EC 2.7.8.20). Catalysed by lipoteichoic acid synthase: LG045_08625, LG045_08790.
- Phosphatidylglycerol + GroP-Glc2DAG => Polyglycerolphosphate lipoteichoic acid. n Phosphatidylglycerol + GroP-Glc2DAG <=> n 1,2-Diacyl-sn-glycerol + Polyglycerolphosphate lipoteichoic acid (R12901). Catalysed by lipoteichoic acid synthase: LG045_08625, LG045_08790.
- UDP-D-glucose + 1,2-Diacyl-sn-glycerol => alpha-Glc-DAG. UDP-D-glucose + 1,2-Diacyl-sn-glycerol <=> UDP + alpha-Glc-DAG (R12902, EC 2.4.1.337). Catalysed by 1,2-diacylglycerol 3-alpha-glucosyltransferase: LG045_06865.
- Phosphatidylglycerol + GroP-Gal-Glc-DAG => Polyglycerolphosphate lipoteichoic acid. n Phosphatidylglycerol + GroP-Gal-Glc-DAG <=> n 1,2-Diacyl-sn-glycerol + Polyglycerolphosphate lipoteichoic acid (R12813). Catalysed by lipoteichoic acid synthase: LG045_08625, LG045_08790.

## Other genes on the map
- LG045_02775: transcriptional regulator [K01005; EC 2.7.8.-]
- LG045_06300: LytR family transcriptional regulator [K01005; EC 2.7.8.-]

This pathway is Teichoic acid biosynthesis - Limosilactobacillus gastricus.
KEGG pathway lgas00552
Class: Metabolism > Glycan biosynthesis and metabolism
